Riboflavin biosynthesis in Jonesia denitrificans DSM 20603

Class: Cofactor biosynthesis. Proteins placed by automatic annotation (unreviewed entries).

Sub-pathway: 2-hydroxy-3-oxobutyl phosphate from D-ribulose 5-phosphate
Step 1 of 1: 3,4-dihydroxy-2-butanone-4-phosphate synthase (EC 4.1.99.12); GTP cyclohydrolase II (EC 3.5.4.25). Genes: Jden_0682 (C7R1D1)
  D-ribulose 5-phosphate = (2S)-2-hydroxy-3-oxobutyl phosphate + formate + H(+) [RHEA:18457]
  GTP + 4 H2O = 2,5-diamino-6-hydroxy-4-(5-phosphoribosylamino)-pyrimidine + formate + 2 phosphate + 3 H(+) [RHEA:23704]

Sub-pathway: 5-amino-6-(D-ribitylamino)uracil from GTP
Step 2 of 4: diaminohydroxyphosphoribosylaminopyrimidine deaminase (EC 3.5.4.26); 5-amino-6-(5-phosphoribosylamino)uracil reductase (EC 1.1.1.193). Genes: Jden_0680 (C7R1C9)
  2,5-diamino-6-hydroxy-4-(5-phosphoribosylamino)-pyrimidine + H2O + H(+) = 5-amino-6-(5-phospho-D-ribosylamino)uracil + NH4(+) [RHEA:21868]
  5-amino-6-(5-phospho-D-ribitylamino)uracil + NADP(+) = 5-amino-6-(5-phospho-D-ribosylamino)uracil + NADPH + H(+) [RHEA:17845]

Sub-pathway: riboflavin from 2-hydroxy-3-oxobutyl phosphate and 5-amino-6-(D-ribitylamino)uracil
Step 1 of 2: 6,7-dimethyl-8-ribityllumazine synthase (EC 2.5.1.78). Genes: ribH (Jden_0683, C7R1D2)
  (2S)-2-hydroxy-3-oxobutyl phosphate + 5-amino-6-(D-ribitylamino)uracil = 6,7-dimethyl-8-(1-D-ribityl)lumazine + phosphate + 2 H2O + H(+) [RHEA:26152]
